# Lysine degradation - Prodigiosinella confusarubida ATCC 39006
KEGG pathway serq00310
Organism: Prodigiosinella confusarubida ATCC 39006 (Prokaryotes > Bacteria > Enterobacteria > Prodigiosinella)
The steps and any description are KEGG's general ones. This genome's genes are matched to them by orthology.
Class: Metabolism > Amino acid metabolism

## Lysine degradation, bacteria, L-lysine => succinate (module M00956, partly present)
1. L-Lysine => Cadaverine. Reaction R00462. No gene is listed for this step.
2. Cadaverine => 5-Aminopentanal. Cadaverine + 2-Oxoglutarate <=> 5-Aminopentanal + L-Glutamate (R12214, EC 2.6.1.82). Catalysed by putrescine aminotransferase: ygjG (CWC46_17225).
3. 5-Aminopentanal => 5-Aminopentanoate. 5-Aminopentanal + NAD+ + H2O <=> 5-Aminopentanoate + NADH + H+ (R12215, EC 1.2.1.19). Catalysed by aminobutyraldehyde dehydrogenase: patD (CWC46_17230), CWC46_21835, CWC46_21860.
4. 5-Aminopentanoate <=> 5-Oxopentanoate. 5-Aminopentanoate + 2-Oxoglutarate <=> 5-Oxopentanoate + L-Glutamate (R02274, EC 2.6.1.48). Catalysed by 4-aminobutyrate aminotransferase / (S)-3-amino-2-methylpropionate transaminase / 5-aminovalerate transaminase: gabT (CWC46_17065).
5. 5-Oxopentanoate <=> Glutarate. 5-Oxopentanoate + NAD+ + H2O <=> Glutarate + NADH + H+ (R02401, EC 1.2.1.20). Catalysed by succinate-semialdehyde dehydrogenase / glutarate-semialdehyde dehydrogenase: CWC46_09900, gabD (CWC46_12695).
6. Glutarate + 2-Oxoglutarate => (S)-2-Hydroxyglutarate + Succinate. Reaction R12216. No gene is listed for this step.
7. (S)-2-Hydroxyglutarate => 2-Oxoglutarate. Reaction R12217. No gene is listed for this step.

## Further reactions
Crotonoyl-CoA => (S)-3-Hydroxybutanoyl-CoA. (S)-3-Hydroxybutanoyl-CoA <=> Crotonoyl-CoA + H2O (R03026, EC 4.2.1.17). Catalysed by 3-hydroxyacyl-CoA dehydrogenase / enoyl-CoA hydratase / 3-hydroxybutyryl-CoA epimerase: CWC46_10205; 3-hydroxyacyl-CoA dehydrogenase / enoyl-CoA hydratase / 3-hydroxybutyryl-CoA epimerase / enoyl-CoA isomerase: CWC46_00965.
(S)-3-Hydroxybutanoyl-CoA <=> Acetoacetyl-CoA. (S)-3-Hydroxybutanoyl-CoA + NAD+ <=> Acetoacetyl-CoA + NADH + H+ (R01975, EC 1.1.1.35). Catalysed by 3-hydroxyacyl-CoA dehydrogenase / enoyl-CoA hydratase / 3-hydroxybutyryl-CoA epimerase: CWC46_10205; 3-hydroxyacyl-CoA dehydrogenase / enoyl-CoA hydratase / 3-hydroxybutyryl-CoA epimerase / enoyl-CoA isomerase: CWC46_00965.
Acetoacetyl-CoA => Acetyl-CoA. 2 Acetyl-CoA <=> CoA + Acetoacetyl-CoA (R00238, EC 2.3.1.9). Catalysed by acetyl-CoA C-acetyltransferase: CWC46_18505.
L-Lysine <=> D-Lysine (R00460, EC 5.1.1.10). Catalysed by amino-acid racemase: CWC46_18430.
(R)-2-Hydroxyglutarate <=> 2-Oxoglutarate (R13036, EC 1.1.-.-). Catalysed by (R)-2-hydroxyglutarate dehydrogenase: CWC46_12075.
[Dihydrolipoyllysine-residue succinyltransferase] S-glutaryldihydrolipoyllysine => Glutaryl-CoA. Glutaryl-CoA + Enzyme N6-(dihydrolipoyl)lysine <=> CoA + [Dihydrolipoyllysine-residue succinyltransferase] S-glutaryldihydrolipoyllysine (R02571, EC 2.3.1.61). Catalysed by 2-oxoglutarate dehydrogenase E2 component (dihydrolipoamide succinyltransferase): CWC46_18090.
Enzyme N6-(dihydrolipoyl)lysine => Enzyme N6-(lipoyl)lysine. Enzyme N6-(dihydrolipoyl)lysine + NAD+ <=> Enzyme N6-(lipoyl)lysine + NADH + H+ (R07618, EC 1.8.1.4). Catalysed by dihydrolipoyl dehydrogenase: lpdA (CWC46_06295).
Acetoacetate + Butanoyl-CoA => Acetoacetyl-CoA. Butanoyl-CoA + Acetoacetate <=> Butanoic acid + Acetoacetyl-CoA (R01365, EC 2.8.3.9). Catalysed by acetate CoA/acetoacetate CoA-transferase alpha subunit: CWC46_18495; acetate CoA/acetoacetate CoA-transferase beta subunit: CWC46_18500.
D-Lysine <=> 6-Amino-2-oxohexanoate. D-Lysine + 2-Oxo acid <=> 6-Amino-2-oxohexanoate + D-Amino acid (R02851, EC 2.6.1.21). Catalysed by D-alanine transaminase: CWC46_09975.
4-Trimethylammoniobutanal => 4-Trimethylammoniobutanoate. 4-Trimethylammoniobutanal + NAD+ + H2O <=> 4-Trimethylammoniobutanoate + NADH + H+ (R03283, EC 1.2.1.3). Catalysed by aldehyde dehydrogenase (NAD+): CWC46_09200, CWC46_17115, CWC46_22080.
